Lipid metabolism > fatty acid biosynthesis > acetyl-CoA generation > plastidial acetyl-CoA synthetase
Triticum turgidum, MapMan bin assignment (PLAZA 5.0)

Identifier: 5.1.2.3
Parent bin: Lipid metabolism > fatty acid biosynthesis > acetyl-CoA generation

Genes assigned to this bin (4):
TRITD6Bv1G219310, TRITD6Av1G219450, TRITD2Av1G177630, TRITD2Bv1G145950
